Organism: Streptomyces auratus AGR0001. Proteins placed by automatic annotation (unreviewed entries).

Sub-pathway: 4-amino-2-methyl-5-diphosphomethylpyrimidine from 5-amino-1-(5-phospho-D-ribosyl)imidazole
Step 2 of 3: hydroxymethylpyrimidine kinase (EC 2.7.1.49); phosphooxymethylpyrimidine kinase (EC 2.7.4.7). Genes: thiD (SU9_025105, J2K565)
  4-amino-5-hydroxymethyl-2-methylpyrimidine + ATP = 4-amino-2-methyl-5-(phosphooxymethyl)pyrimidine + ADP + H(+) [RHEA:23096]
  4-amino-2-methyl-5-(phosphooxymethyl)pyrimidine + ATP = 4-amino-2-methyl-5-(diphosphooxymethyl)pyrimidine + ADP [RHEA:19893]

Sub-pathway: thiamine phosphate from 4-amino-2-methyl-5-diphosphomethylpyrimidine and 4-methyl-5-(2-phosphoethyl)-thiazole
Step 1 of 1: thiamine phosphate synthase (EC 2.5.1.3). Genes: thiE (SU9_008425, J1ZSK8)
  2-[(2R,5Z)-2-carboxy-4-methylthiazol-5(2H)-ylidene]ethyl phosphate + 4-amino-2-methyl-5-(diphosphooxymethyl)pyrimidine + 2 H(+) = thiamine phosphate + CO2 + diphosphate [RHEA:47844]
  2-(2-carboxy-4-methylthiazol-5-yl)ethyl phosphate + 4-amino-2-methyl-5-(diphosphooxymethyl)pyrimidine + 2 H(+) = thiamine phosphate + CO2 + diphosphate [RHEA:47848]
  4-methyl-5-(2-phosphooxyethyl)-thiazole + 4-amino-2-methyl-5-(diphosphooxymethyl)pyrimidine + H(+) = thiamine phosphate + diphosphate [RHEA:22328]

Sub-pathway: thiamine diphosphate from thiamine phosphate
Step 1 of 1: thiamine-phosphate kinase (EC 2.7.4.16). Genes: thiL (SU9_025100, J1RTV3)
  thiamine phosphate + ATP = thiamine diphosphate + ADP [RHEA:15913]

Not placed at a step:
Member: glycine oxidase (EC 1.4.3.19). Genes: thiO (SU9_008440, A0A8B1NP23)
  glycine + O2 + H2O = glyoxylate + H2O2 + NH4(+) [RHEA:11532]
Member: phosphomethylpyrimidine synthase (EC 4.1.99.17). Genes: thiC (SU9_017500, A0A8B1P2J9)
  5-amino-1-(5-phospho-beta-D-ribosyl)imidazole + S-adenosyl-L-methionine = 4-amino-2-methyl-5-(phosphooxymethyl)pyrimidine + CO + 5'-deoxyadenosine + formate + L-methionine + 3 H(+) [RHEA:24840]
Member: thiazole synthase (EC 2.8.1.10). Genes: thiG (SU9_008450, J1ZSK5), SU9_004320 (J2JTS6)
  [ThiS sulfur-carrier protein]-C-terminal-Gly-aminoethanethioate + 2-iminoacetate + 1-deoxy-D-xylulose 5-phosphate = [ThiS sulfur-carrier protein]-C-terminal Gly-Gly + 2-[(2R,5Z)-2-carboxy-4-methylthiazol-5(2H)-ylidene]ethyl phosphate + 2 H2O + H(+) [RHEA:26297]

Pathway: thiamine diphosphate biosynthesis (cofactor biosynthesis) in Streptomyces auratus AGR0001.
